EMBL GEMs Methylocystis parvus OBBP: Glycine, serine, alanine, and threonine metabolism
Organism: Methylocystis parvus OBBP
4 reactions and 3 genes.
The model file names no subsystems; reactions are grouped by the subsystem or pathway that their identifiers have in BiGG, VMH, KEGG or MetaCyc, so a group may be only a fragment of its pathway.

1. Glycine C acetyltransferase  irreversible (GLYATi), EC 2.3.1.37
   L-2-Amino-3-oxobutanoate + CoA => Acetyl-CoA + Glycine  (cytosol)
   Genes: WP_016919797.1

2. HSDx, EC 1.1.1.3
   L-Homoserine + NAD+ <=> L-Aspartate 4-semialdehyde + H+ + NADH  (cytosol)
   Genes: WP_016919098.1

3. L-allo-Threonine Aldolase (THRA2i), EC 4.1.2.5
   L-Allo-threonine => Acetaldehyde + Glycine  (cytosol)
   Genes: WP_016919066.1

4. Threonine aldolase (THRAi), EC 4.1.2.5
   L-Threonine => Acetaldehyde + Glycine  (cytosol)
   Genes: WP_016919066.1